# Amino sugar and nucleotide sugar metabolism - Anaerococcus sp. AH8042_DFU013_CI05
KEGG pathway anz00520
Organism: Anaerococcus sp. AH8042_DFU013_CI05 (Prokaryotes > Bacteria > other Bacillota > Anaerococcus)
Genes are placed on KEGG's reference pathway by orthology. The organism may not use every step.
Only part of this genome's gene assignments is listed here.
Class: Metabolism > Glycan biosynthesis and metabolism

[UDP-MurNAc biosynthesis, Fru-6P => UDP-MurNAc (module M00995, partly present)]
1) D-Fructose 6-phosphate => D-Glucosamine 6-phosphate. Reaction R00768.
2) D-Glucosamine 6-phosphate <=> alpha-D-Glucosamine 1-phosphate. alpha-D-Glucosamine 1-phosphate <=> D-Glucosamine 6-phosphate (R02060, EC 5.4.2.10). Catalysed by phosphoglucosamine mutase: glmM (ACKRLN_04150).
3) alpha-D-Glucosamine 1-phosphate => N-Acetyl-alpha-D-glucosamine 1-phosphate. Acetyl-CoA + alpha-D-Glucosamine 1-phosphate <=> CoA + N-Acetyl-alpha-D-glucosamine 1-phosphate (R05332, EC 2.3.1.157). Catalysed by bifunctional UDP-N-acetylglucosamine pyrophosphorylase / glucosamine-1-phosphate N-acetyltransferase: glmU (ACKRLN_03415).
4) N-Acetyl-alpha-D-glucosamine 1-phosphate => UDP-N-acetyl-alpha-D-glucosamine. UTP + N-Acetyl-alpha-D-glucosamine 1-phosphate <=> Diphosphate + UDP-N-acetyl-alpha-D-glucosamine (R00416, EC 2.7.7.23). Catalysed by bifunctional UDP-N-acetylglucosamine pyrophosphorylase / glucosamine-1-phosphate N-acetyltransferase: glmU.
5) UDP-N-acetyl-alpha-D-glucosamine => UDP-N-acetyl-3-(1-carboxyvinyl)-D-glucosamine. Phosphoenolpyruvate + UDP-N-acetyl-alpha-D-glucosamine <=> UDP-N-acetyl-3-(1-carboxyvinyl)-D-glucosamine + Orthophosphate (R00660, EC 2.5.1.7). Catalysed by UDP-N-acetylglucosamine 1-carboxyvinyltransferase: murA (ACKRLN_03905).
6) UDP-N-acetyl-3-(1-carboxyvinyl)-D-glucosamine => UDP-N-acetylmuramate. UDP-N-acetylmuramate + NAD+ <=> UDP-N-acetyl-3-(1-carboxyvinyl)-D-glucosamine + NADH + H+ (R03191, EC 1.3.1.98). Catalysed by UDP-N-acetylmuramate dehydrogenase: murB (ACKRLN_04940). Alternatively: UDP-N-acetylmuramate + NADP+ <=> UDP-N-acetyl-3-(1-carboxyvinyl)-D-glucosamine + NADPH + H+ (R03192, EC 1.3.1.98). Catalysed by UDP-N-acetylmuramate dehydrogenase: murB.

[Further reactions]
- alpha-D-Glucose => alpha-D-Glucose 6-phosphate. ATP + alpha-D-Glucose <=> ADP + alpha-D-Glucose 6-phosphate (R01786, EC 2.7.1.2). Catalysed by glucokinase: ACKRLN_03030.
- N-Acetyl-D-glucosamine 6-phosphate => D-Glucosamine 6-phosphate. N-Acetyl-D-glucosamine 6-phosphate + H2O <=> D-Glucosamine 6-phosphate + Acetate (R02059, EC 3.5.1.25). Catalysed by N-acetylglucosamine-6-phosphate deacetylase: nagA (ACKRLN_06925).
- N-Acetyl-D-glucosamine => N-Acetyl-D-glucosamine 6-phosphate. Protein N(pi)-phospho-L-histidine + N-Acetyl-D-glucosamine <=> Protein histidine + N-Acetyl-D-glucosamine 6-phosphate (R05199, EC 2.7.1.193). Catalysed by N-acetylglucosamine PTS system EIICBA or EIICB component: nagE (ACKRLN_07345).
- Chitobiose => N-Acetyl-D-glucosamine. Chitobiose + H2O <=> 2 N-Acetyl-D-glucosamine (R00022, EC 3.2.1.52). Catalysed by beta-N-acetylhexosaminidase: ACKRLN_04095.
- N-Acetylmuramic acid 6-phosphate <=> N-Acetyl-D-glucosamine 6-phosphate. (R)-Lactate + N-Acetyl-D-glucosamine 6-phosphate <=> N-Acetylmuramic acid 6-phosphate + H2O (R08555, EC 4.2.1.126). Catalysed by N-acetylmuramic acid 6-phosphate etherase: murQ (ACKRLN_06610).
